Ubiquinone biosynthesis in Francisella frigiditurris

Class: Cofactor biosynthesis. Proteins placed by automatic annotation (unreviewed entries).

Member: 4-hydroxybenzoate polyprenyltransferase (EC 2.5.1.39). Genes: ubiA (KX01_736, A0A1J0KVF6)
  all-trans-octaprenyl diphosphate + 4-hydroxybenzoate = 4-hydroxy-3-(all-trans-octaprenyl)benzoate + diphosphate [RHEA:27782]
Member: 2-methoxy-6-polyprenyl-1,4-benzoquinol methylase (EC 2.1.1.201); demethylmenaquinone methyltransferase (EC 2.1.1.163). Genes: ubiE (KX01_4, A0A1J0KV64)
  a 2-methoxy-6-(all-trans-polyprenyl)benzene-1,4-diol + S-adenosyl-L-methionine = a 5-methoxy-2-methyl-3-(all-trans-polyprenyl)benzene-1,4-diol + S-adenosyl-L-homocysteine + H(+) [RHEA:28286]
  a 2-demethylmenaquinol + S-adenosyl-L-methionine = a menaquinol + S-adenosyl-L-homocysteine + H(+) [RHEA:42640]
Member: 3-demethylubiquinol 3-O-methyltransferase (EC 2.1.1.64); 2-polyprenyl-6-hydroxyphenol methylase (EC 2.1.1.222). Genes: ubiG (KX01_127, A0A1J0KSY5)
  a 3-demethylubiquinol + S-adenosyl-L-methionine = a ubiquinol + S-adenosyl-L-homocysteine + H(+) [RHEA:44380]
  a 3-(all-trans-polyprenyl)benzene-1,2-diol + S-adenosyl-L-methionine = a 2-methoxy-6-(all-trans-polyprenyl)phenol + S-adenosyl-L-homocysteine + H(+) [RHEA:31411]
Member: 3-demethoxyubiquinol 3-hydroxylase (EC 1.14.99.60). Genes: coq7 (KX01_1669, A0A1J0KVB9)
  a 5-methoxy-2-methyl-3-(all-trans-polyprenyl)benzene-1,4-diol + AH2 + O2 = a 3-demethylubiquinol + A + H2O [RHEA:50908]
Other members. Genes: KX01_1094 (A0A1J0KRE7), KX01_1095 (A0A1J0KU47), ubiB (KX01_6, A0A1J0KUM0)
